Riboflavin metabolism in Amphimedon queenslandica
Subsystem of Path2Models BMID000000142200, a genome-scale metabolic model of Amphimedon queenslandica. It holds 4 reactions and 5 genes.
The model assigns no subsystems; reactions are grouped by the KEGG pathway of their KEGG reaction, so a group may be only a fragment of its pathway. Arrows are two-way because the pipeline did not curate directions.

reaction | equation | compartment | EC | gene rule | PMID
ATP:FMN adenylyltransferase | H(+) + ATP + flavin mononucleotide ⇌ diphosphate(3-) + FAD | intracellular | 2.7.7.2 | LOC100640191 | -
riboflavin-5-phosphate phosphohydrolase (acid optimum) | H2O + flavin mononucleotide ⇌ riboflavin + phosphate | intracellular | 3.1.3.-, 3.1.3.2 | LOC100635009 or LOC100635915 or LOC100636279 or LOC100636279 | -
ATP:riboflavin 5'-phosphotransferase | H(+) + flavin mononucleotide + ADP ⇌ riboflavin + ATP | intracellular | 2.7.1.26 | LOC100639978 | -
CTP:riboflavin 5'-phosphotransferase | H(+) + CDP + flavin mononucleotide ⇌ riboflavin + CTP(3-) | intracellular | 2.7.1.161 | LOC100639978 | -

Genes: LOC100640191, LOC100635009, LOC100635915, LOC100636279, LOC100639978